One subsystem of EMBL GEMs Bacillus farraginis DSM 16013, a genome-scale metabolic model of Bacillus farraginis DSM 16013: 10 reactions and 10 genes.
The model file names no subsystems; reactions are grouped by the subsystem or pathway that their identifiers have in BiGG, VMH, KEGG or MetaCyc, so a group may be only a fragment of its pathway.

- 2-Amino-4-hydroxy-6-(erythro-1,2,3-trihydroxypropyl)dihydropteridine triphosphate + 3 H2O -> Dihydroneopterin + 2 H+ + 3 Phosphate in the cytosol. Alkaline phosphatase  Dihydroneopterin (EC 3.1.3.1), encoded by WP_058004535.1 or WP_058005294.1.
- 7,8-Dihydrofolate + NADP+ <-> NADPH + Folate in the cytosol. Dihydrofolate reductase, encoded by WP_058006410.1.
- ATP + Formate + 5,6,7,8-Tetrahydrofolate -> 10-Formyltetrahydrofolate + ADP + Phosphate in the cytosol. Formate-tetrahydrofolate ligase (EC 6.3.4.3), encoded by WP_058003575.1.
- H2O + 5,10-Methenyltetrahydrofolate <-> 10-Formyltetrahydrofolate + H+ in the cytosol. Methenyltetrahydrofolate cyclohydrolase (EC 3.5.4.9), encoded by WP_058003575.1.
- Glycolaldehyde + H2O + NAD+ -> Glycolate + 2 H+ + NADH in the cytosol. Glycolaldehyde dehydrogenase (EC 1.2.1.21), encoded by WP_058004374.1 or WP_058005046.1 or WP_083498421.1.
- ATP + 2 Amino 4 hydroxy 6 hydroxymethyl 7 8 dihydropteridine -> AMP + H+ + 2 Amino 4 hydroxy 6 hydroxymethyl 7 8 dihydropteridine diphosphate in the cytosol. 2-amino-4-hydroxy-6-hydroxymethyldihydropteridine diphosphokinase, encoded by WP_058006069.1.
- 4-Aminobenzoate + 2 Amino 4 hydroxy 6 hydroxymethyl 7 8 dihydropteridine diphosphate -> Dihydropteroate + Diphosphate in the cytosol. Dihydropteroate synthase (EC 2.5.1.15), encoded by WP_058006071.1.
- 5,10-Methylenetetrahydrofolate + NADP+ <-> 5,10-Methenyltetrahydrofolate + NADPH in the cytosol. Methylenetetrahydrofolate dehydrogenase (NADP) (EC 1.5.1.5), encoded by WP_058003575.1.
- 5,10-Methylenetetrahydrofolate + NAD+ -> 5,10-Methenyltetrahydrofolate + NADH in the cytosol. Methylenetetrahydrofolate dehydrogenase  NAD (EC 1.5.1.15), encoded by WP_058003575.1.
- 2 H+ + 5,10-Methylenetetrahydrofolate + NADPH -> 5-Methyltetrahydrofolate + NADP+ in the cytosol. 5 10 methylenetetrahydrofolatereductase  NADPH (EC 1.5.1.20), encoded by WP_058004031.1.

Genes: WP_058004535.1, WP_058005294.1, WP_058006410.1, WP_058006071.1, WP_058003575.1, WP_058004374.1, WP_058005046.1, WP_083498421.1, WP_058006069.1, WP_058004031.1

Subsystem: Folate Metabolism